# Citrate cycle (TCA cycle) - Candidatus Phytoplasma mali
KEGG pathway pml00020
Organism: Candidatus Phytoplasma mali (Prokaryotes > Bacteria > Mycoplasmatota > Phytoplasma)
Projected from a reference pathway through KEGG orthologs, so not all of it need apply to this organism.
Only part of this genome's gene assignments is listed here.
Class: Metabolism > Carbohydrate metabolism

[Pyruvate oxidation, pyruvate => acetyl-CoA (module M00307, complete in this genome)]
1) Pyruvate + Thiamin diphosphate => 2-(alpha-Hydroxyethyl)thiamine diphosphate. Pyruvate + Thiamin diphosphate <=> 2-(alpha-Hydroxyethyl)thiamine diphosphate + CO2 (R00014, EC 1.2.4.1). Catalysed by pyruvate dehydrogenase E1 component subunit alpha: acoA (ATP_00156); pyruvate dehydrogenase E1 component subunit beta: acoB (ATP_00155).
2) 2-(alpha-Hydroxyethyl)thiamine diphosphate + Enzyme N6-(lipoyl)lysine <=> [Dihydrolipoyllysine-residue acetyltransferase] S-acetyldihydrolipoyllysine + Thiamin diphosphate (R03270, EC 1.2.4.1). Catalysed by pyruvate dehydrogenase E1 component subunit alpha: acoA; pyruvate dehydrogenase E1 component subunit beta: acoB.
3) [Dihydrolipoyllysine-residue acetyltransferase] S-acetyldihydrolipoyllysine <=> Acetyl-CoA + Enzyme N6-(dihydrolipoyl)lysine. Acetyl-CoA + Enzyme N6-(dihydrolipoyl)lysine <=> CoA + [Dihydrolipoyllysine-residue acetyltransferase] S-acetyldihydrolipoyllysine (R02569, EC 2.3.1.12). Catalysed by pyruvate dehydrogenase E2 component (dihydrolipoyllysine-residue acetyltransferase): aceF (ATP_00154).
  Alternative to steps 1-3: Pyruvate => Acetyl-CoA. Pyruvate + CoA + NAD+ <=> Acetyl-CoA + CO2 + NADH + H+ (R00209, EC 1.2.1.104). Catalysed by pyruvate dehydrogenase E1 component subunit alpha: acoA; pyruvate dehydrogenase E1 component subunit beta: acoB; dihydrolipoyl dehydrogenase: lpd (ATP_00153); pyruvate dehydrogenase E2 component (dihydrolipoyllysine-residue acetyltransferase): aceF.
4) Enzyme N6-(dihydrolipoyl)lysine <=> Enzyme N6-(lipoyl)lysine. Enzyme N6-(dihydrolipoyl)lysine + NAD+ <=> Enzyme N6-(lipoyl)lysine + NADH + H+ (R07618, EC 1.8.1.4). Catalysed by dihydrolipoyl dehydrogenase: lpd.

[Modules complete in this genome]
  Pyruvate oxidation, pyruvate => acetyl-CoA (M00307)
